EMBL GEMs Carnobacterium gallinarum DSM 4847 MT44: Arginine and proline metabolism
Organism: Carnobacterium gallinarum DSM 4847 MT44
15 reactions and 15 genes.
The model file names no subsystems; reactions are grouped by the subsystem or pathway that their identifiers have in BiGG, VMH, KEGG or MetaCyc, so a group may be only a fragment of its pathway.

- N2-Acetyl-L-ornithine + 2-Oxoglutarate ⇌ N-Acetyl-L-glutamate 5-semialdehyde + L-Glutamate in the cytosol. Acetylornithine transaminase (EC 2.6.1.11), encoded by WP_034559659.1.
- N-Acetyl-L-glutamate 5-semialdehyde + NADP+ + Phosphate ⇌ N-Acetyl-L-glutamyl 5-phosphate + H+ + NADPH in the cytosol. N-acetyl-g-glutamyl-phosphate reductase (EC 1.2.1.38), encoded by WP_034559656.1.
- N-Acetyl-L-glutamate 5-semialdehyde + H2O → Acetate + L-Glutamate 5-semialdehyde in the cytosol. N-acetylornithine deacetylase, no gene assigned.
- L-Glutamate 5-semialdehyde → 1-Pyrroline-5-carboxylate + H+ + H2O in the cytosol. L-glutamate 5-semialdehyde dehydratase (spontaneous), spontaneous (no gene).
- 1-Pyrroline-5-carboxylate + 2 H+ + NADPH → NADP+ + L-Proline in the cytosol. Pyrroline-5-carboxylate reductase (EC 1.5.1.2), encoded by WP_034559356.1 or WP_034560911.1.
- 1-Pyrroline-5-carboxylate + 2 H+ + NADH → NAD+ + L-Proline in the cytosol. Pyrroline-5-carboxylate reductase(nadh) (EC 1.5.99.8), encoded by WP_034560911.1.
- Acetyl-CoA + L-Glutamate → N-Acetyl-L-glutamate + CoA + H+ in the cytosol. N-acetylglutamate synthase (EC 2.3.1.1), encoded by WP_034559658.1.
- N-Acetyl-L-glutamate + ATP → N-Acetyl-L-glutamyl 5-phosphate + ADP in the cytosol. Acetylglutamate kinase (EC 2.7.2.8), encoded by WP_034560022.1.
- ATP + L-Glutamate → ADP + L-Glutamate 5-phosphate in the cytosol. Glutamate 5-kinase (EC 2.7.2.11), encoded by WP_034562963.1.
- L-Glutamate 5-phosphate + H+ + NADPH → L-Glutamate 5-semialdehyde + NADP+ + Phosphate in the cytosol. Glutamate-5-semialdehyde dehydrogenase (EC 1.2.1.41), encoded by WP_034562961.1.
- 2 ATP + L-Glutamine + H2O + Bicarbonate → 2 ADP + Carbamoyl phosphate + L-Glutamate + 2 H+ + Phosphate in the cytosol. Carbamoyl-phosphate synthase (glutamine-hydrolysing) (EC 6.3.5.5), encoded by WP_034559842.1 and WP_034559843.1.
- Carbamoyl phosphate + Ornithine ⇌ L-Citrulline + H+ + Phosphate in the cytosol. Ornithine carbamoyltransferase (EC 2.1.3.3), encoded by WP_034561083.1 or WP_034562141.1.
- L-Aspartate + ATP + L-Citrulline → AMP + N(omega)-(L-Arginino)succinate + H+ + Diphosphate in the cytosol. Argininosuccinate synthase (EC 6.3.4.5), encoded by WP_034564692.1.
- N(omega)-(L-Arginino)succinate ⇌ L-Arginine + Fumarate in the cytosol. Argininosuccinate lyase (EC 4.3.2.1), encoded by WP_034564694.1.
- Ornithine → Ammonium + L-Proline in the cytosol. Ornithine cyclodeaminase (EC 4.3.1.12), encoded by WP_034559798.1.